# Polyketide sugar unit biosynthesis - Azospira oryzae
KEGG pathway dsu00523
Organism: Azospira oryzae (Prokaryotes > Bacteria > Betaproteobacteria > Azospira)
Projected from a reference pathway through KEGG orthologs, so not all of it need apply to this organism.
Class: Metabolism > Metabolism of terpenoids and polyketides

## dTDP-L-Rha biosynthesis, Glc-1P => dTDP-L-Rha (module M00793, complete in this genome)
1. D-Glucose 1-phosphate => dTDP-glucose. dTTP + D-Glucose 1-phosphate <=> Diphosphate + dTDP-glucose (R02328, EC 2.7.7.24). Catalysed by glucose-1-phosphate thymidylyltransferase: Dsui_1950.
2. dTDP-glucose => dTDP-4-oxo-6-deoxy-D-glucose. dTDP-glucose <=> dTDP-4-oxo-6-deoxy-D-glucose + H2O (R06513, EC 4.2.1.46). Catalysed by dTDP-glucose 4,6-dehydratase: Dsui_1948.
3. dTDP-4-oxo-6-deoxy-D-glucose <=> dTDP-4-dehydro-beta-L-rhamnose (R06514, EC 5.1.3.13). Catalysed by dTDP-4-dehydrorhamnose 3,5-epimerase: Dsui_0071, Dsui_1951.
4. dTDP-4-dehydro-beta-L-rhamnose => dTDP-L-rhamnose. dTDP-L-rhamnose + NADP+ <=> dTDP-4-dehydro-beta-L-rhamnose + NADPH + H+ (R02777, EC 1.1.1.133). Catalysed by dTDP-4-dehydrorhamnose reductase: Dsui_1949.

## Modules complete in this genome
- dTDP-L-Rha biosynthesis, Glc-1P => dTDP-L-Rha (M00793)
